Virion - Adenovirus - Nothobranchius furzeri (turquoise killifish)
KEGG pathway nfu03267
Organism: Nothobranchius furzeri (turquoise killifish) (Eukaryotes > Animals > Fishes > other Teleostei)
The steps and any description are KEGG's general ones. This genome's genes are matched to them by orthology.
Class: Genetic Information Processing > Information processing in viruses

## Genes
* 107390407: membrane cofactor protein-like [K04007]
* 107390408: membrane cofactor protein-like [K04007]
* cxadr (107385999): coxsackievirus and adenovirus receptor [K06788]
* vsig8b (107393596): coxsackievirus and adenovirus receptor [K06788]
